Menaquinone biosynthesis in Amycolatopsis rifamycinica

Class: Quinol/quinone metabolism. Proteins placed by automatic annotation (unreviewed entries).

Sub-pathway: menaquinol from 1,4-dihydroxy-2-naphthoate
Step 1 of 2: 1,4-dihydroxy-2-naphthoate polyprenyltransferase (EC 2.5.1.74). Genes: menA (DV20_24065, A0A066U6J4)
  an all-trans-polyprenyl diphosphate + 1,4-dihydroxy-2-naphthoate + H(+) = a 2-demethylmenaquinol + CO2 + diphosphate [RHEA:26478]
Step 2 of 2: demethylmenaquinone methyltransferase (EC 2.1.1.163). Genes: menG (DV20_23995, A0A066U1J9)
  a 2-demethylmenaquinol + S-adenosyl-L-methionine = a menaquinol + S-adenosyl-L-homocysteine + H(+) [RHEA:42640]

Not placed at a step:
Member: o-succinylbenzoate synthase (EC 4.2.1.113). Genes: menC (DV20_03275, A0A066U7S0)
  (1R,6R)-6-hydroxy-2-succinyl-cyclohexa-2,4-diene-1-carboxylate = 2-succinylbenzoate + H2O [RHEA:10196]
Member: 2-succinyl-5-enolpyruvyl-6-hydroxy-3-cyclohexene-1-carboxylic-acid synthase (EC 2.2.1.9). Genes: menD (DV20_24040, A0A066TY13)
  isochorismate + 2-oxoglutarate + H(+) = 5-enolpyruvoyl-6-hydroxy-2-succinyl-cyclohex-3-ene-1-carboxylate + CO2 [RHEA:25593]
Member: 1,4-dihydroxy-2-naphthoyl-CoA synthase (EC 4.1.3.36). Genes: menB (DV20_24045, A0A066TX29)
  2-succinylbenzoyl-CoA + H(+) = 1,4-dihydroxy-2-naphthoyl-CoA + H2O [RHEA:26562]
Other members. Genes: DV20_36640 (A0A066TZA4), DV20_08805 (A0A066U9U7)
